MapMan bin: RNA biosynthesis > RNA polymerase III-dependent transcription > TFIIIc transcription factor complex > component TFC4/Tau131
Species: Asparagus officinalis
Database: MapMan bin assignment (PLAZA 5.0)
Identifier: 15.4.4.4
Parent bin: RNA biosynthesis > RNA polymerase III-dependent transcription > TFIIIc transcription factor complex

Genes assigned to this bin (1):
- evm.TU.AsparagusV1_09.404.V1.1
